UDP-alpha-D-glucuronate biosynthesis in Mycobacteroides franklinii

Class: Nucleotide-sugar biosynthesis. Proteins placed by automatic annotation (unreviewed entries).

Sub-pathway: UDP-alpha-D-glucuronate from UDP-alpha-D-glucose
Step 1 of 1: UDP-glucose 6-dehydrogenase (EC 1.1.1.22). Genes: ywqF (CCUG63697_02581, A0A4R8R4H2)
  UDP-alpha-D-glucose + 2 NAD(+) + H2O = UDP-alpha-D-glucuronate + 2 NADH + 3 H(+) [RHEA:23596]
